PpGpp biosynthesis in Mediterraneibacter faecis

Class: Purine metabolism. Proteins placed by automatic annotation (unreviewed entries).

Sub-pathway: ppGpp from GTP
Step 1 of 2: GTP diphosphokinase (EC 2.7.6.5). Genes: GMD21_13630 (A0A844KGR5)
  GTP + ATP = guanosine 3'-diphosphate 5'-triphosphate + AMP [RHEA:22088]

Not placed at a step:
Other members. Genes: GMD21_07015 (A0A844KD56), GMD21_13880 (A0A844KGC2), GMD21_14120 (A0A844KK93)
